One subsystem of AGORA2 Bacteroides salyersiae CL02T12C01, a genome-scale metabolic model of Bacteroides salyersiae CL02T12C01, version 2.01: 20 reactions and 63 genes.

1. N-Acetylneuraminate 9-Phosphate Pyruvate-Lyase (Pyruvate-Phosphorylating), EC 2.5.1.57
   N-acetyl-D-mannosamine 6-phosphate(2-) + Water + Phosphoenolpyruvate => N-Acetylneuraminate 9-phosphate + hydrogenphosphate  (cytosol)
   Genes: metK [WP_007479509.1]

2. Hexosaminidase, EC 3.2.1.52
   N,N-diacetylchitobiose + Water <=> 2 N-acetyl-D-glucosamine  (cytosol)
   Genes: HMPREF1071_RS10920 or HMPREF1071_RS08175 or HMPREF1071_RS10870 or WP_007481411.1 or RB604_RS19215 [WP_007481619.1] or HMPREF1071_RS12475 or HMPREF1071_RS01915 or HMPREF1071_RS05560 or HMPREF1071_RS17525 or WP_007478515.1 or HMPREF1071_RS21995 or HMPREF1071_RS03800 or HMPREF1071_RS04335 or HMPREF1071_RS16625 or HMPREF1071_RS11315 or HMPREF1071_RS11345

3. N-Acetylglucosamine 2-Epimerase, EC 5.1.3.8
   N-acetyl-D-glucosamine <=> N-acetyl-D-mannosamine  (cytosol)
   Genes: HMPREF1071_RS03230 or HMPREF1071_RS12455 or RB604_RS12610 [WP_005923484.1]

4. N-acetylneuraminate synthase, EC 2.5.1.56, 4.1.3.19
   N-acetyl-D-mannosamine + Water + Phosphoenolpyruvate => N-acetylneuraminate + hydrogenphosphate  (cytosol)
   Genes: metK [WP_007479509.1]

5. N-Acetylneuraminate lyase, EC 4.1.3.3
   N-acetylneuraminate => N-acetyl-D-mannosamine + Pyruvate  (cytosol)
   Genes: (HMPREF1071_RS12450 or RB604_RS12605 [WP_005923487.1]) or (HMPREF1071_RS12450 or RB604_RS12605 [WP_005923487.1])

6. UDP-N-acetyl-D-glucosamine 2-epimerase (Hydrolysis), EC 3.2.1.183, 5.1.3.14, 5.1.3.7
   Water + UDP-N-acetyl-alpha-D-glucosamine(2-) <=> N-acetyl-D-mannosamine + proton + UDP  (cytosol)
   Genes: wecB [WP_007482034.1] or WP_005924940.1 or WP_007481913.1 or HMPREF1071_RS13990 or HMPREF1071_RS13245 or HMPREF1071_RS19960 or HMPREF1071_RS01720 or HMPREF1071_RS19435 or WP_007480782.1 or HMPREF1071_RS08830 or WP_007479699.1 or RB604_RS13430 [WP_007480574.1]

7. CMP Sialic Acid Synthase, EC 2.7.7.43
   N-acetylneuraminate + CTP => CMP-N-acetyl-beta-neuraminate(2-) + Diphosphate  (cytosol)
   Genes: HMPREF1071_RS12490

8. N-Acetyl-D-glucosamine amidohydrolase
   N-acetyl-D-glucosamine + Water => Acetate + D-Glucosamine  (cytosol)
   Genes: HMPREF1071_RS02550

9. N-acetylmannosamine 6-phosphate epimerase, EC 5.1.3.9
   N-acetyl-D-mannosamine 6-phosphate(2-) <=> N-acetyl-D-glucosamine 6-phosphate(2-)  (cytosol)
   Genes: RB604_RS04255 [WP_007479539.1] or HMPREF1071_RS08045

10. CDPglucose 4,6-hydro-lyase, EC 4.2.1.45
   CDPglucose => CDP-4-dehydro-6-deoxy-D-glucose + Water  (cytosol)
   Genes: WP_007480115.1 or HMPREF1071_RS10805

11. UDPglucosamine 4-epimerase
   UDP-glucosamine <=> UDP-galactosamine  (cytosol)
   Genes: HMPREF1071_RS19445 or RB604_RS17425 [WP_005930922.1] or HMPREF1071_RS15965 or WP_007481909.1 or HMPREF1071_RS12875 or HMPREF1071_RS22280 or HMPREF1071_RS07160 or WP_007481241.1

12. UDP-N-Acetylglucosamine Diphosphorylase, EC 2.7.7.23
   N-Acetyl-D-glucosamine 1-phosphate + proton + UTP => Diphosphate + UDP-N-acetyl-alpha-D-glucosamine(2-)  (cytosol)
   Genes: 997887.3.2668_5_4.peg

13. UDP-N-acetylglucosamine 2-epimerase, EC 5.1.3.14
   UDP-N-acetyl-alpha-D-glucosamine(2-) <=> UDP-N-acetyl-D-mannosamine  (cytosol)
   Genes: WP_005924940.1 or wecB [WP_007482034.1] or HMPREF1071_RS01720 or HMPREF1071_RS19960 or HMPREF1071_RS13990 or WP_007481913.1 or HMPREF1071_RS13245 or HMPREF1071_RS08830 or WP_007480782.1 or WP_007479699.1 or HMPREF1071_RS19435 or RB604_RS13430 [WP_007480574.1]

14. beta-1,4-N-acetylmannosaminyltransferase, EC 2.4.1.187
   UDP-N-acetyl-D-mannosamine + Undecaprenyl diphospho N-acetyl-glucosamine <=> N-Acetyl-beta-D-mannosaminyl-1,4-N-acetyl-D- glucosaminyldiphosphoundecaprenol + proton + UDP  (cytosol)
   Genes: HMPREF1071_RS20025

15. UDP-N-acetyl-D-mannosamine oxidoreductase, EC 1.1.1.336
   Water + 2 Nicotinamide adenine dinucleotide + UDP-N-acetyl-D-mannosamine => 3 proton + 2 Nicotinamide adenine dinucleotide - reduced + UDP-N-acetyl-D-mannosaminouronate  (cytosol)
   Genes: wecC [WP_007479697.1] or HMPREF1071_RS08825

16. UDP-N-Acetylglucosamine 4-Epimerase, EC 5.1.3.7
   UDP-N-acetyl-alpha-D-glucosamine(2-) <=> UDP-N-acetyl-D-galactosamine(2-)  (cytosol)
   Genes: HMPREF1071_RS15965 or HMPREF1071_RS19445 or RB604_RS17425 [WP_005930922.1] or HMPREF1071_RS07160 or WP_007481241.1 or WP_007481909.1 or HMPREF1071_RS12875 or HMPREF1071_RS22280

17. UDP-N-acetylglucosamine acyltransferase, EC 2.3.1.129
   (R)-3-Hydroxytetradecanoyl-[acyl-carrier protein] + UDP-N-acetyl-alpha-D-glucosamine(2-) <=> acyl carrier protein + UDP-3-O-(3-hydroxytetradecanoyl)-N-acetylglucosamine  (cytosol)
   Genes: HMPREF1071_RS07340 or WP_005927582.1 or HMPREF1071_RS02555 or lpxA [WP_005925350.1]

18. UDP-N-acetylglucosamine 1-carboxyvinyltransferase (EC 2.5.1.7)
   Phosphoenolpyruvate + UDP-N-acetyl-alpha-D-glucosamine(2-) <=> hydrogenphosphate + UDP-N-acetyl-3-O-(1-carboxyvinyl)-D-glucosamine  (cytosol)
   Genes: HMPREF1071_RS21525 or WP_007482393.1

19. Glucosamine-6-Phosphate Deaminase, EC 3.5.99.6
   D-Glucosamine 6-phosphate + Water => D-Fructose 6-phosphate + Ammonium  (cytosol)
   Genes: HMPREF1071_RS20135 or HMPREF1071_RS02630 or RB604_RS17060 [WP_005931122.1] or nagB [WP_005925393.1]

20. Glutamine-Fructose-6-Phosphate Transaminase, EC 2.6.1.16
   D-Fructose 6-phosphate + L-glutamine => D-Glucosamine 6-phosphate + L-glutamate  (cytosol)
   Genes: 997887.3.2701.peg

Genes: HMPREF1071_RS03230, HMPREF1071_RS12455, RB604_RS12610, HMPREF1071_RS02550, metK, HMPREF1071_RS12450, RB604_RS12605, HMPREF1071_RS10920, HMPREF1071_RS08175, HMPREF1071_RS10870, WP_007481411.1, RB604_RS19215, HMPREF1071_RS12475, HMPREF1071_RS01915, HMPREF1071_RS05560, HMPREF1071_RS17525, WP_007478515.1, HMPREF1071_RS21995, HMPREF1071_RS03800, HMPREF1071_RS04335, HMPREF1071_RS16625, HMPREF1071_RS11315, HMPREF1071_RS11345, RB604_RS04255, HMPREF1071_RS08045, WP_007480115.1, HMPREF1071_RS10805, HMPREF1071_RS12490, HMPREF1071_RS19445, RB604_RS17425, HMPREF1071_RS15965, WP_007481909.1, HMPREF1071_RS12875, HMPREF1071_RS22280, HMPREF1071_RS07160, WP_007481241.1, HMPREF1071_RS20135, HMPREF1071_RS02630, RB604_RS17060, nagB, 997887.3.2701.peg, HMPREF1071_RS20025, wecC, HMPREF1071_RS08825, WP_005924940.1, wecB, HMPREF1071_RS01720, HMPREF1071_RS19960, HMPREF1071_RS13990, WP_007481913.1, HMPREF1071_RS13245, HMPREF1071_RS08830, WP_007480782.1, WP_007479699.1, HMPREF1071_RS19435, RB604_RS13430, HMPREF1071_RS07340, WP_005927582.1, HMPREF1071_RS02555, lpxA, HMPREF1071_RS21525, WP_007482393.1, 997887.3.2668_5_4.peg

Subsystem: Aminosugar metabolism